# Trim60
Organism: Mus musculus (translated from human by orthology)
Evidence: text mining, prediction, high-throughput screens or automatic expansion of pathway diagrams; not curated as such by hand
Identifier: Q8VI40
Protein name: E3 SUMO-protein ligase TRIM60

Text-mined or predicted regulation:
Transcription factors without a cited paper, each regulates transcription of Trim60: Ctcf, Foxa1, Hnf4a, Tfap2c [PAZAR, DoRothEA confidence D]